Pathway: Toluene degradation - Metallosphaera javensis
KEGG pathway mjn00623
Organism: Metallosphaera javensis (Prokaryotes > Archaea > Thermoproteota > Metallosphaera)
The steps and any description are KEGG's general ones. This genome's genes are matched to them by orthology.
Class: Metabolism > Xenobiotics biodegradation and metabolism

[Reactions]
3-Chloro-2-methyldienelactone => 3-Chloro-2-methylmaleylacetate. 3-Chloro-2-methyldienelactone + H2O <=> 3-Chloro-2-methylmaleylacetate (R09220, EC 3.1.1.45). Catalysed by carboxymethylenebutenolidase: MjAS7_2336.
2-Chloro-5-methyl-cis-dienelactone => 2-Chloro-5-methylmaleylacetate. 2-Chloro-5-methyl-cis-dienelactone + H2O <=> 2-Chloro-5-methylmaleylacetate (R09222, EC 3.1.1.45). Catalysed by carboxymethylenebutenolidase: MjAS7_2336.
2-Chloro-5-methylmaleylacetate => 5-Methylmaleylacetate. 2-Chloro-5-methylmaleylacetate + NADH + H+ <=> 5-Methylmaleylacetate + NAD+ + Hydrochloric acid (R09223, EC 1.3.1.32). Catalysed by maleylacetate reductase: MjAS7_2129.
5-Methylmaleylacetate => 2-Methyl-3-oxoadipate. 5-Methylmaleylacetate + NADH + H+ <=> 2-Methyl-3-oxoadipate + NAD+ (R09224, EC 1.3.1.32). Catalysed by maleylacetate reductase: MjAS7_2129.
